Organism: Thermophagus xiamenensis. Proteins placed by automatic annotation (unreviewed entries).

Other members. Genes: SAMN05444380_11269 (A0A1I2B439)

Pathway: malonyl-CoA biosynthesis (lipid metabolism) in Thermophagus xiamenensis.
